Pathway: Exopolysaccharide biosynthesis - Microbacterium betulae
KEGG pathway mbet00543
Organism: Microbacterium betulae (Prokaryotes > Bacteria > Actinomycetota > Microbacterium)
The steps and any description are KEGG's general ones. This genome's genes are matched to them by orthology.
Class: Metabolism > Glycan biosynthesis and metabolism

## Genes
- N8K70_12845: glycosyltransferase [K03208]
- N8K70_12840: acetyltransferase [K03818; EC 2.3.1.-]
- N8K70_12045: MraY family glycosyltransferase [K02851; EC 2.7.8.33, 2.7.8.35]
- cysE (N8K70_12065): (GenBank) serine O-acetyltransferase [K00640; EC 2.3.1.30]
- N8K70_14775: serine acetyltransferase [K00640; EC 2.3.1.30]
- N8K70_13355: polysaccharide pyruvyl transferase family protein [K13658; EC 2.4.1.251]
- N8K70_13350: polysaccharide pyruvyl transferase family protein [K13665]
- N8K70_13320: polysaccharide pyruvyl transferase family protein [K25913]
